Organism: Alteromonas portus. Proteins placed by automatic annotation (unreviewed entries).

Member: UDP-N-acetylglucosamine diphosphorylase (EC 2.7.7.23); glucosamine-1-phosphate N-acetyltransferase (EC 2.3.1.157). Genes: glmU (E5672_12870, A0A4U0Z9Q8)
  N-acetyl-alpha-D-glucosamine 1-phosphate + UTP + H(+) = UDP-N-acetyl-alpha-D-glucosamine + diphosphate [RHEA:13509]
  alpha-D-glucosamine 1-phosphate + acetyl-CoA = N-acetyl-alpha-D-glucosamine 1-phosphate + CoA + H(+) [RHEA:13725]
Member: UDP-3-O-(3-hydroxymyristoyl)glucosamine N-acyltransferase (EC 2.3.1.191). Genes: lpxD (E5672_11495, A0A4U0ZEX8)
  a UDP-3-O-[(3R)-3-hydroxyacyl]-alpha-D-glucosamine + a (3R)-hydroxyacyl-[ACP] = a UDP-2-N,3-O-bis[(3R)-3-hydroxyacyl]-alpha-D-glucosamine + holo-[ACP] + H(+) [RHEA:53836]
Member: lipid-A-disaccharide synthase (EC 2.4.1.182). Genes: lpxB (E5672_01950, A0A4U0ZFN6)
  a lipid X + a UDP-2-N,3-O-bis[(3R)-3-hydroxyacyl]-alpha-D-glucosamine = a lipid A disaccharide + UDP + H(+) [RHEA:67828]

Pathway: LPS lipid A biosynthesis (bacterial outer membrane biogenesis) in Alteromonas portus.
